One subsystem of Path2Models BMID000000141402, a genome-scale metabolic model of Burkholderia sp. (strain 383): 18 reactions and 61 genes.
The model assigns no subsystems; reactions are grouped by the KEGG pathway of their KEGG reaction, so a group may be only a fragment of its pathway. Arrows are two-way because the pipeline did not curate directions.

- ATP + L-aspartate(1-) ⇌ 4-phosphonato-L-aspartic acid(2-) + ADP in the intracellular. ATP:L-aspartate 4-phosphotransferase (EC 2.7.2.4), encoded by Bcep18194_A5380 or MetaCyc_GHLS_2255_MONOMER. KEGG R00480.
- H(+) + 4-phosphonato-L-aspartic acid(2-) + NADPH ⇌ L-aspartate 4-semialdehyde + NADP(+) + phosphate in the intracellular. L-Aspartate-4-semialdehyde:NADP+ oxidoreductase (phosphorylating) (EC 1.2.1.11), encoded by Bcep18194_B2130 or MetaCyc_GHLS_5549_MONOMER. KEGG R02291.
- H(+) + NADH(2-) + L-aspartate 4-semialdehyde ⇌ L-homoserine zwitterion + NAD(+) in the intracellular. L-Homoserine:NAD+ oxidoreductase (EC 1.1.1.3), encoded by Bcep18194_A5155. KEGG R01773.
- H(+) + L-aspartate 4-semialdehyde + NADPH ⇌ L-homoserine zwitterion + NADP(+) in the intracellular. L-homoserine:NADP+ oxidoreductase (EC 1.1.1.3), encoded by Bcep18194_A5155 or MetaCyc_GHLS_2019_MONOMER. KEGG R01775.
- H(+) + NADPH + (S)-2,3-dihydrodipicolinate ⇌ (S)-2,3,4,5-tetrahydrodipicolinate(2-) + NADP(+) in the intracellular. 2,3,4,5-Tetrahydrodipicolinate:NADP+ oxidoreductase (EC 1.3.1.26), encoded by Bcep18194_A3737. KEGG R04199.
- H(+) + NADH(2-) + (S)-2,3-dihydrodipicolinate ⇌ (S)-2,3,4,5-tetrahydrodipicolinate(2-) + NAD(+) in the intracellular. 2,3,4,5-Tetrahydrodipicolinate:NAD+ oxidoreductase (EC 1.3.1.26), encoded by Bcep18194_A3737. KEGG R04198.
- H2O + (S)-2,3,4,5-tetrahydrodipicolinate(2-) + succinyl-CoA(5-) ⇌ CoA + L-2-succinylamino-6-oxoheptanedioate(3-) in the intracellular. Succinyl-CoA:2,3,4,5-tetrahydropyridine-2,6-dicarboxylate N-succinyltransferase (EC 2.3.1.117), encoded by Bcep18194_A5339. KEGG R04365.
- L-2-succinylamino-6-oxoheptanedioate(3-) + L-glutamate ⇌ N-(3-carboxylatopropionyl)-LL-2,6-diaminopimelate(2-) + 2-oxoglutarate in the intracellular. N-Succinyl-L-2,6-diaminoheptanedioate:2-oxoglutarate amino-transferase (EC 2.6.1.17), encoded by Bcep18194_A4291 or Bcep18194_A5338 or Bcep18194_A5823 or MetaCyc_GHLS_1146_MONOMER or MetaCyc_GHLS_2205_MONOMER. KEGG R04475.
- 2-oxoglutarate + L-2-aminoadipate ⇌ 2-oxoadipate(2-) + L-glutamate in the intracellular. L-2-aminoadipate:2-oxoglutarate aminotransferase (EC 2.6.1.39), encoded by Bcep18194_A5690 or MetaCyc_GHLS_3694_MONOMER or MetaCyc_GHLS_4685_MONOMER or MetaCyc_GHLS_4749_MONOMER or MetaCyc_GHLS_5159_MONOMER or MetaCyc_GHLS_5299_MONOMER or MetaCyc_GHLS_5409_MONOMER or MetaCyc_GHLS_5621_MONOMER or MetaCyc_GHLS_6075_MONOMER or MetaCyc_GHLS_6495_MONOMER or MetaCyc_GHLS_2574_MONOMER or MetaCyc_GHLS_7090_MONOMER or MetaCyc_GHLS_7794_MONOMER. KEGG R01939.
- H2O + 2-oxoglutarate + acetyl-CoA(4-) ⇌ H(+) + (2R)-homocitrate + CoA in the intracellular. acetyl-CoA:2-oxoglutarate C-acetyltransferase (thioester-hydrolysing, carboxymethyl forming) (EC 2.3.3.14, 4.1.3.21), encoded by MetaCyc_GHLS_4607_MONOMER or MetaCyc_GHLS_4876_MONOMER or MetaCyc_GHLS_6380_MONOMER or MetaCyc_GHLS_7728_MONOMER. KEGG R00271.
- H2O + but-1-ene-1,2,4-tricarboxylate ⇌ (2R)-homocitrate in the intracellular. 2-Hydroxybutane-1,2,4-tricarboxylate hydro-lyase (EC 4.2.1.114, 4.2.1.36, 4.2.1.79), encoded by Bcep18194_B0143 or Bcep18194_B2158. KEGG R03444.
- succinate(2-) + (2S,6S)-2,6-diaminopimelic acid dizwitterion ⇌ N-(3-carboxylatopropionyl)-LL-2,6-diaminopimelate(2-) + H2O in the intracellular. N-Succinyl-LL-2,6-diaminoheptanedioate amidohydrolase (EC 3.5.1.18), encoded by Bcep18194_A5341 or MetaCyc_GHLS_2208_MONOMER. KEGG R02734.
- H(+) + H2O + (S)-2,3,4,5-tetrahydrodipicolinate(2-) ⇌ (S)-2-amino-6-oxopimelate in the intracellular. R04336 (EC 3.5.99.-), no gene assigned. KEGG R04336.
- pyruvate + L-aspartate 4-semialdehyde ⇌ H(+) + H2O + (4S)-4-hydroxy-2,3,4,5-tetrahydro-(2S)-dipicolinate in the intracellular. L-aspartate-4-semialdehyde hydro-lyase [adding pyruvate and cyclizing; (2S,4S)-4-hydroxy-2,3,4,5-tetrahydrodipicolinate-forming] (EC 4.3.3.-, 4.3.3.7), encoded by Bcep18194_A5401 or Bcep18194_A6298 or Bcep18194_B0078 or Bcep18194_B1372 or Bcep18194_B1895 or Bcep18194_B3057 or Bcep18194_C7621 or Bcep18194_C7655 or MetaCyc_GHLS_7705_MONOMER or MetaCyc_GHLS_7739_MONOMER or MetaCyc_GHLS_3491_MONOMER or MetaCyc_GHLS_4791_MONOMER or MetaCyc_GHLS_5314_MONOMER or MetaCyc_GHLS_6478_MONOMER or MetaCyc_GHLS_2276_MONOMER. KEGG R10147.
- H(+) + UDP-N-acetylmuramoyl-L-alanyl-D-glutamyl-6-carboxy-L-lysyl-D-alanyl-D-alanine + ADP + phosphate ⇌ UDP-N-acetylmuramoyl-L-alanyl-D-gamma-glutamyl-meso-2,6-diaminoheptanedioate(4-) + ATP + D-alanyl-D-alanine in the intracellular. UDP-N-acetylmuramoyl-L-alanyl-D-glutamyl-meso-2,6-diaminoheptanedioate:D-alanyl-D-alanine ligase(ADP-forming) (EC 6.3.2.10, 6.3.2.15), encoded by Bcep18194_A3641 or MetaCyc_GHLS_481_MONOMER. KEGG R04617.
- H(+) + UDP-N-acetylmuramoyl-L-alanyl-D-gamma-glutamyl-meso-2,6-diaminoheptanedioate(4-) + ADP + phosphate ⇌ ATP + meso-2,6-diaminopimelic acid dizwitterion + UDP-N-acetylmuramoyl-L-alanyl-D-glutamate(4-) in the intracellular. UDP-N-acetylmuramoyl-L-alanyl-D-glutamate:(L)-meso-2,6-diaminoheptanedioate gamma-ligase (ADP-forming) (EC 6.3.2.13), encoded by Bcep18194_A3640 or MetaCyc_GHLS_480_MONOMER. KEGG R02788.
- (2S,6S)-2,6-diaminopimelic acid dizwitterion ⇌ meso-2,6-diaminopimelic acid dizwitterion in the intracellular. LL-2,6-Diaminoheptanedioate 2-epimerase (EC 5.1.1.7), encoded by Bcep18194_A6435 or Bcep18194_B0095 or MetaCyc_GHLS_3508_MONOMER or MetaCyc_GHLS_3324_MONOMER. KEGG R02735.
- H(+) + meso-2,6-diaminopimelic acid dizwitterion ⇌ CO(2) + L-lysinium(1+) in the intracellular. meso-2,6-diaminoheptanedioate carboxy-lyase (L-lysine-forming) (EC 4.1.1.20), encoded by Bcep18194_B0837 or Bcep18194_C7422 or MetaCyc_GHLS_4256_MONOMER or MetaCyc_GHLS_7506_MONOMER. KEGG R00451.

Genes: Bcep18194_A5380, MetaCyc_GHLS_2255_MONOMER, Bcep18194_B2130, MetaCyc_GHLS_5549_MONOMER, Bcep18194_A5155, MetaCyc_GHLS_2019_MONOMER, Bcep18194_A3641, MetaCyc_GHLS_481_MONOMER, Bcep18194_A5401, Bcep18194_A6298, Bcep18194_B0078, Bcep18194_B1372, Bcep18194_B1895, Bcep18194_B3057, Bcep18194_C7621, Bcep18194_C7655, MetaCyc_GHLS_7705_MONOMER, MetaCyc_GHLS_7739_MONOMER, MetaCyc_GHLS_3491_MONOMER, MetaCyc_GHLS_4791_MONOMER, MetaCyc_GHLS_5314_MONOMER, MetaCyc_GHLS_6478_MONOMER, MetaCyc_GHLS_2276_MONOMER, Bcep18194_A3737, Bcep18194_A5339, Bcep18194_A4291, Bcep18194_A5338, Bcep18194_A5823, MetaCyc_GHLS_1146_MONOMER, MetaCyc_GHLS_2205_MONOMER, Bcep18194_A5341, MetaCyc_GHLS_2208_MONOMER, Bcep18194_A6435, Bcep18194_B0095, MetaCyc_GHLS_3508_MONOMER, MetaCyc_GHLS_3324_MONOMER, Bcep18194_B0837, Bcep18194_C7422, MetaCyc_GHLS_4256_MONOMER, MetaCyc_GHLS_7506_MONOMER, Bcep18194_A5690, MetaCyc_GHLS_3694_MONOMER, MetaCyc_GHLS_4685_MONOMER, MetaCyc_GHLS_4749_MONOMER, MetaCyc_GHLS_5159_MONOMER, MetaCyc_GHLS_5299_MONOMER, MetaCyc_GHLS_5409_MONOMER, MetaCyc_GHLS_5621_MONOMER, MetaCyc_GHLS_6075_MONOMER, MetaCyc_GHLS_6495_MONOMER, MetaCyc_GHLS_2574_MONOMER, MetaCyc_GHLS_7090_MONOMER, MetaCyc_GHLS_7794_MONOMER, Bcep18194_A3640, MetaCyc_GHLS_480_MONOMER, Bcep18194_B0143, Bcep18194_B2158, MetaCyc_GHLS_4607_MONOMER, MetaCyc_GHLS_4876_MONOMER, MetaCyc_GHLS_6380_MONOMER, MetaCyc_GHLS_7728_MONOMER

Subsystem: Lysine biosynthesis